A KEGG organism pathway
Organism: Rhodococcus aetherivorans (Prokaryotes > Bacteria > Actinomycetota > Rhodococcus)
Genes are placed on KEGG's reference pathway by orthology. The organism may not use every step.

## Reactions
- sn-Glycerol 3-phosphate => 1-Acyl-sn-glycerol 3-phosphate. sn-Glycerol 3-phosphate + Acyl-CoA <=> 1-Acyl-sn-glycerol 3-phosphate + CoA (R00851, EC 2.3.1.15). Catalysed by glycerol-3-phosphate O-acyltransferase: AAT18_05785.
- 1,2-Diacyl-sn-glycerol => Triacylglycerol. Triacylglycerol + CoA <=> 1,2-Diacyl-sn-glycerol + Acyl-CoA (R02251, EC 2.3.1.20). Catalysed by wax synthase / diacylglycerol O-acyltransferase: AAT18_05900, AAT18_10895, AAT18_10920, AAT18_12315, AAT18_12320, AAT18_12875, AAT18_15015, AAT18_17135, AAT18_23005; diacylglycerol O-acyltransferase / trehalose O-mycolyltransferase / mycolyltransferase Ag85: AAT18_01490, AAT18_05850.
- 1-Acylglycerol => Glycerol. 1-Acylglycerol + H2O <=> Glycerol + Fatty acid (R01351, EC 3.1.1.23). Catalysed by acylglycerol lipase: AAT18_24360.
- sn-Glycerol 3-phosphate => Glycerol. sn-Glycerol 3-phosphate + H2O <=> Glycerol + Orthophosphate (R00841, EC 3.1.3.21). Catalysed by glycerol-1-phosphatase: AAT18_14280.
- 1,2-Diacyl-sn-glycerol => Phosphatidate. ATP + 1,2-Diacyl-sn-glycerol <=> ADP + Phosphatidate (R02240, EC 2.7.1.107). Catalysed by diacylglycerol kinase (ATP): AAT18_11890.
- D-Glyceraldehyde <=> D-Glycerate. D-Glyceraldehyde + NAD+ + H2O <=> D-Glycerate + NADH + H+ (R01752, EC 1.2.1.3). Catalysed by aldehyde dehydrogenase (NAD+): AAT18_05430, AAT18_05545, AAT18_09760, AAT18_14440, AAT18_22540, AAT18_24600, AAT18_24785.
- D-Glycerate => 2-Phospho-D-glycerate. D-Glycerate + ATP <=> 2-Phospho-D-glycerate + ADP (R08572, EC 2.7.1.165). Catalysed by glycerate 2-kinase: AAT18_03090, AAT18_08865.
- Glycerol <=> D-Glyceraldehyde. Glycerol + NADP+ <=> D-Glyceraldehyde + NADPH + H+ (R01041, EC 1.1.1.2). Catalysed by alcohol dehydrogenase (NADP+): AAT18_19750.

This pathway is Glycerolipid metabolism - Rhodococcus aetherivorans.
KEGG pathway rav00561
Class: Metabolism > Lipid metabolism
